# O-Antigen nucleotide sugar biosynthesis - Vidua chalybeata (village indigobird)
KEGG pathway vcha00541
Organism: Vidua chalybeata (village indigobird) (Eukaryotes > Animals > Birds > Passeriformes)
Genes are placed on KEGG's reference pathway by orthology. The organism may not use every step.
Only part of this genome's gene assignments is listed here.
Class: Metabolism > Glycan biosynthesis and metabolism

CMP-Neu5Ac/Neu5Gc biosynthesis, animals, UDP-GlcNAc => CMP-Neu5Ac => CMP-Neu5Gc (module M00955, complete in this genome)
1. UDP-N-acetyl-alpha-D-glucosamine => N-Acetyl-D-mannosamine. UDP-N-acetyl-alpha-D-glucosamine + H2O <=> N-Acetyl-D-mannosamine + UDP (R00414, EC 3.2.1.183). Catalysed by bifunctional UDP-N-acetylglucosamine 2-epimerase / N-acetylmannosamine kinase: GNE (128781997).
2. N-Acetyl-D-mannosamine => N-Acetyl-D-mannosamine 6-phosphate. ATP + N-Acetyl-D-mannosamine <=> ADP + N-Acetyl-D-mannosamine 6-phosphate (R02705, EC 2.7.1.60). Catalysed by bifunctional UDP-N-acetylglucosamine 2-epimerase / N-acetylmannosamine kinase: GNE.
3. N-Acetyl-D-mannosamine 6-phosphate <=> N-Acetylneuraminate 9-phosphate. N-Acetylneuraminate 9-phosphate + Orthophosphate <=> N-Acetyl-D-mannosamine 6-phosphate + Phosphoenolpyruvate + H2O (R04435, EC 2.5.1.56, 2.5.1.57). Catalysed by sialic acid synthase: NANS (128782352).
4. N-Acetylneuraminate 9-phosphate => N-Acetylneuraminate. N-Acetylneuraminate 9-phosphate + H2O <=> N-Acetylneuraminate + Orthophosphate (R01805, EC 3.1.3.29). Catalysed by N-acylneuraminate-9-phosphatase: NANP (128785176).
5. N-Acetylneuraminate <=> CMP-N-acetylneuraminate. CTP + N-Acetylneuraminate <=> Diphosphate + CMP-N-acetylneuraminate (R01117, EC 2.7.7.43). Catalysed by N-acylneuraminate/3-deoxy-D-glycero-D-galacto-nononate cytidylyltransferase: CMAS (128788774).
6. CMP-N-acetylneuraminate => CMP-N-glycoloylneuraminate. Reaction R01115.

GDP-L-Fuc biosynthesis, GDP-Man => GDP-L-Fuc (module M01016, complete in this genome)
1. GDP-mannose => GDP-4-dehydro-6-deoxy-D-mannose. GDP-mannose <=> GDP-4-dehydro-6-deoxy-D-mannose + H2O (R00888, EC 4.2.1.47). Catalysed by GDPmannose 4,6-dehydratase: GMDS (128792089).
2. GDP-4-dehydro-6-deoxy-D-mannose => GDP-L-fucose. GDP-L-fucose + NADP+ <=> GDP-4-dehydro-6-deoxy-D-mannose + NADPH + H+ (R05692, EC 1.1.1.271). Catalysed by GDP-L-fucose synthase: GFUS (128789007).

Further reactions
* UDP-glucose => UDP-glucuronate. UDP-glucose + H2O + 2 NAD+ <=> UDP-glucuronate + 2 NADH + 2 H+ (R00286, EC 1.1.1.22). Catalysed by UDPglucose 6-dehydrogenase: UGDH (128787346).
* dTDP-glucose => dTDP-4-oxo-6-deoxy-D-glucose. dTDP-glucose <=> dTDP-4-oxo-6-deoxy-D-glucose + H2O (R06513, EC 4.2.1.46). Catalysed by dTDP-glucose 4,6-dehydratase: TGDS (128784479).
* D-Mannose 6-phosphate => 3-Deoxy-D-glycero-D-galacto-non-2-ulopyranosonate 9-phosphate. Phosphoenolpyruvate + D-Mannose 6-phosphate + H2O <=> 3-Deoxy-D-glycero-D-galacto-non-2-ulopyranosonate 9-phosphate + Orthophosphate (R11439, EC 2.5.1.132). Catalysed by sialic acid synthase: NANS.
* 3-Deoxy-D-glycero-D-galacto-non-2-ulopyranosonate => CMP-3-deoxy-D-glycero-D-galacto-non-2-ulopyranosonate. CTP + 3-Deoxy-D-glycero-D-galacto-non-2-ulopyranosonate <=> Diphosphate + CMP-3-deoxy-D-glycero-D-galacto-non-2-ulopyranosonate (R11441, EC 2.7.7.92). Catalysed by N-acylneuraminate/3-deoxy-D-glycero-D-galacto-nononate cytidylyltransferase: CMAS.
* N-Glycoloyl-neuraminate <=> CMP-N-glycoloylneuraminate. CTP + N-Glycoloyl-neuraminate <=> Diphosphate + CMP-N-glycoloylneuraminate (R04215, EC 2.7.7.43). Catalysed by N-acylneuraminate/3-deoxy-D-glycero-D-galacto-nononate cytidylyltransferase: CMAS.
* N-Acetylneuraminate => N-Acetyl-D-mannosamine. N-Acetylneuraminate <=> N-Acetyl-D-mannosamine + Pyruvate (R01811, EC 4.1.3.3). Catalysed by N-acetylneuraminate lyase: NPL (128791925).
* N-Acetyl-alpha-D-glucosamine 1-phosphate => UDP-N-acetyl-alpha-D-glucosamine. UTP + N-Acetyl-alpha-D-glucosamine 1-phosphate <=> Diphosphate + UDP-N-acetyl-alpha-D-glucosamine (R00416, EC 2.7.7.23). Catalysed by UDP-N-acetylglucosamine/UDP-N-acetylgalactosamine diphosphorylase: UAP1 (128792403), UAP1L1 (128798487).

Modules complete in this genome
* CMP-Neu5Ac/Neu5Gc biosynthesis, animals, UDP-GlcNAc => CMP-Neu5Ac => CMP-Neu5Gc (M00955)
* GDP-L-Fuc biosynthesis, GDP-Man => GDP-L-Fuc (M01016)
